Menaquinone biosynthesis in Kluyvera intermedia NCTC12125

Genome GCF_900635475.1 (Gammaproteobacteria); 10 of 12 orthologous groups present.

- MenF, Isochorismate synthase (COG1169; EC 5.4.4.2): EL028_RS01870 (WP_062772530.1, 430 aa)
- MenD, 2-succinyl-5-enolpyruvyl-6-hydroxy-3-cyclohexene-1-carboxylate synthase (COG1165; EC 2.2.1.9): EL028_RS01875 (WP_062772527.1, 556 aa)
- MenH, 2-succinyl-6-hydroxy-2,4-cyclohexadiene-1-carboxylate synthase (COG0596; EC 4.2.99.20): EL028_RS01880 (WP_062772525.1, 253 aa), EL028_RS05645 (WP_062773677.1, 254 aa), EL028_RS06060 (WP_062773759.1, 314 aa), EL028_RS10200 (WP_062775139.1, 254 aa), EL028_RS10475 (WP_062775218.1, 276 aa), EL028_RS19045 (WP_062775640.1, 258 aa)
- MenC, O-succinylbenzoate synthase (COG1441; EC 4.2.1.113): EL028_RS01890 (WP_062772520.1, 321 aa)
- MenE/FadK, O-succinylbenzoic acid-CoA ligase (COG0318; EC 6.2.1.26): EL028_RS04530 (WP_062776230.1, 561 aa), EL028_RS21860 (WP_062773261.1, 719 aa)
- MenB, 1,4-dihydroxy-2-naphthoyl-CoA synthase (COG0447; EC 4.1.3.36): EL028_RS01885 (WP_062772523.1, 285 aa)
- FadM, 1,4-dihydroxy-2-naphthoyl-CoA hydrolase (COG0824; EC 3.1.2.28): EL028_RS10005 (WP_035892730.1, 134 aa), EL028_RS11530 (WP_062773863.1, 132 aa)
- MenA, 1,4-dihydroxy-2-naphthoate polyprenyltransferase (COG1575; EC 2.5.1.74): EL028_RS16595 (WP_062776544.1, 308 aa)
- Add, 6-amino-6-deoxyfutalosine deaminase (COG1816; EC 3.5.4.40): EL028_RS06565 (WP_062776839.1, 333 aa)
- MtnN, Futalosine hydrolase (COG0775; EC 3.2.2.26): EL028_RS12795 (WP_062772136.1, 232 aa)
Not found in this genome: MqnA (COG1427), MqnD (COG2107)
